One subsystem of AGORA2 Eggerthella lenta 1356FAA, a genome-scale metabolic model of Eggerthella lenta 1356FAA, version 2.01: 100 reactions and 126 genes.

1. 2-Oxobutanoate transport via proton symport, reversible
   2-Oxobutanoate [extracellular space] + H+ [extracellular space] <=> 2-Oxobutanoate [cytosol] + H+ [cytosol]

2. acetate transporter
   Acetate [extracellular space] <=> Acetate [cytosol]

3. Adenosine Transport Cnt3
   Adenosine [extracellular space] + H+ [extracellular space] <=> Adenosine [cytosol] + H+ [cytosol]

4. Adenosylcobalamin transport via ABC system
   Adenosylcobalamin [extracellular space] + ATP [cytosol] + H2O [cytosol] => Adenosylcobalamin [cytosol] + ADP [cytosol] + H+ [cytosol] + phosphate [cytosol]
   Genes: unknown gene and (Eggerthella_lenta_1356FAA.CDS.733 or Eggerthella_lenta_1356FAA.CDS.733_CDS) and unknown gene

5. L-alanyl-L-aspartate transport via ABC system
   L-alanyl-L-aspartate [extracellular space] + ATP [cytosol] + H2O [cytosol] => ADP [cytosol] + L-alanyl-L-aspartate [cytosol] + H+ [cytosol] + phosphate [cytosol]
   Genes: (Eggerthella_lenta_1356FAA.CDS.634_CDS or Eggerthella_lenta_1356FAA.CDS.2327 or Eggerthella_lenta_1356FAA.CDS.2327_CDS or Eggerthella_lenta_1356FAA.CDS.634) or (Eggerthella_lenta_1356FAA.CDS.632 or Eggerthella_lenta_1356FAA.CDS.632_CDS) or (Eggerthella_lenta_1356FAA.CDS.633 or Eggerthella_lenta_1356FAA.CDS.633_CDS) or (Eggerthella_lenta_1356FAA.CDS.2388_CDS or Eggerthella_lenta_1356FAA.CDS.2388) or (Eggerthella_lenta_1356FAA.CDS.630 or Eggerthella_lenta_1356FAA.CDS.630_CDS)

6. L-alanyl-L-glutamine transport via ABC system
   L-alanyl-L-glutamine [extracellular space] + ATP [cytosol] + H2O [cytosol] => ADP [cytosol] + L-alanyl-L-glutamine [cytosol] + H+ [cytosol] + phosphate [cytosol]
   Genes: (Eggerthella_lenta_1356FAA.CDS.634_CDS or Eggerthella_lenta_1356FAA.CDS.2327 or Eggerthella_lenta_1356FAA.CDS.634 or Eggerthella_lenta_1356FAA.CDS.2327_CDS) or (Eggerthella_lenta_1356FAA.CDS.632_CDS or Eggerthella_lenta_1356FAA.CDS.632) or (Eggerthella_lenta_1356FAA.CDS.633 or Eggerthella_lenta_1356FAA.CDS.633_CDS) or (Eggerthella_lenta_1356FAA.CDS.2388_CDS or Eggerthella_lenta_1356FAA.CDS.2388) or (Eggerthella_lenta_1356FAA.CDS.630_CDS or Eggerthella_lenta_1356FAA.CDS.630)

7. L-alanyl-L-glutamate transport via ABC system
   L-alanyl-L-glutamate [extracellular space] + ATP [cytosol] + H2O [cytosol] => ADP [cytosol] + L-alanyl-L-glutamate [cytosol] + H+ [cytosol] + phosphate [cytosol]
   Genes: (Eggerthella_lenta_1356FAA.CDS.2327 or Eggerthella_lenta_1356FAA.CDS.2327_CDS or Eggerthella_lenta_1356FAA.CDS.634 or Eggerthella_lenta_1356FAA.CDS.634_CDS) or (Eggerthella_lenta_1356FAA.CDS.632 or Eggerthella_lenta_1356FAA.CDS.632_CDS) or (Eggerthella_lenta_1356FAA.CDS.633_CDS or Eggerthella_lenta_1356FAA.CDS.633) or (Eggerthella_lenta_1356FAA.CDS.2388_CDS or Eggerthella_lenta_1356FAA.CDS.2388) or (Eggerthella_lenta_1356FAA.CDS.630_CDS or Eggerthella_lenta_1356FAA.CDS.630)

8. L-alanylglycine transport via ABC system
   L-alanylglycine [extracellular space] + ATP [cytosol] + H2O [cytosol] => ADP [cytosol] + L-alanylglycine [cytosol] + H+ [cytosol] + phosphate [cytosol]
   Genes: (Eggerthella_lenta_1356FAA.CDS.634_CDS or Eggerthella_lenta_1356FAA.CDS.2327_CDS or Eggerthella_lenta_1356FAA.CDS.634 or Eggerthella_lenta_1356FAA.CDS.2327) or (Eggerthella_lenta_1356FAA.CDS.632 or Eggerthella_lenta_1356FAA.CDS.632_CDS) or (Eggerthella_lenta_1356FAA.CDS.633_CDS or Eggerthella_lenta_1356FAA.CDS.633) or (Eggerthella_lenta_1356FAA.CDS.2388_CDS or Eggerthella_lenta_1356FAA.CDS.2388) or (Eggerthella_lenta_1356FAA.CDS.630 or Eggerthella_lenta_1356FAA.CDS.630_CDS)

9. L-alanyl-L-histidine transport via ABC system
   L-alanyl-L-histidine [extracellular space] + ATP [cytosol] + H2O [cytosol] => ADP [cytosol] + L-alanyl-L-histidine [cytosol] + H+ [cytosol] + phosphate [cytosol]
   Genes: (Eggerthella_lenta_1356FAA.CDS.2327_CDS or Eggerthella_lenta_1356FAA.CDS.634 or Eggerthella_lenta_1356FAA.CDS.2327 or Eggerthella_lenta_1356FAA.CDS.634_CDS) or (Eggerthella_lenta_1356FAA.CDS.632 or Eggerthella_lenta_1356FAA.CDS.632_CDS) or (Eggerthella_lenta_1356FAA.CDS.633 or Eggerthella_lenta_1356FAA.CDS.633_CDS) or (Eggerthella_lenta_1356FAA.CDS.2388 or Eggerthella_lenta_1356FAA.CDS.2388_CDS) or (Eggerthella_lenta_1356FAA.CDS.630 or Eggerthella_lenta_1356FAA.CDS.630_CDS)

10. L-alanyl-L-leucine transport via ABC system
   L-alanyl-L-leucine [extracellular space] + ATP [cytosol] + H2O [cytosol] => ADP [cytosol] + L-alanyl-L-leucine [cytosol] + H+ [cytosol] + phosphate [cytosol]
   Genes: (Eggerthella_lenta_1356FAA.CDS.2327_CDS or Eggerthella_lenta_1356FAA.CDS.634 or Eggerthella_lenta_1356FAA.CDS.2327 or Eggerthella_lenta_1356FAA.CDS.634_CDS) or (Eggerthella_lenta_1356FAA.CDS.632_CDS or Eggerthella_lenta_1356FAA.CDS.632) or (Eggerthella_lenta_1356FAA.CDS.633_CDS or Eggerthella_lenta_1356FAA.CDS.633) or (Eggerthella_lenta_1356FAA.CDS.2388 or Eggerthella_lenta_1356FAA.CDS.2388_CDS) or (Eggerthella_lenta_1356FAA.CDS.630 or Eggerthella_lenta_1356FAA.CDS.630_CDS)

11. L-alanyl-L-threonine transport via ABC system
   L-alanyl-L-threonine [extracellular space] + ATP [cytosol] + H2O [cytosol] => ADP [cytosol] + L-alanyl-L-threonine [cytosol] + H+ [cytosol] + phosphate [cytosol]
   Genes: (Eggerthella_lenta_1356FAA.CDS.634 or Eggerthella_lenta_1356FAA.CDS.2327_CDS or Eggerthella_lenta_1356FAA.CDS.2327 or Eggerthella_lenta_1356FAA.CDS.634_CDS) or (Eggerthella_lenta_1356FAA.CDS.632_CDS or Eggerthella_lenta_1356FAA.CDS.632) or (Eggerthella_lenta_1356FAA.CDS.633 or Eggerthella_lenta_1356FAA.CDS.633_CDS) or (Eggerthella_lenta_1356FAA.CDS.2388 or Eggerthella_lenta_1356FAA.CDS.2388_CDS) or (Eggerthella_lenta_1356FAA.CDS.630 or Eggerthella_lenta_1356FAA.CDS.630_CDS)

12. L-Alanine Reversible Transport via Proton Symport
   L-alanine [extracellular space] + H+ [extracellular space] <=> L-alanine [cytosol] + H+ [cytosol]

13. Allatoin transport in via proton symport
   Allantoin [extracellular space] + H+ [extracellular space] <=> Allantoin [cytosol] + H+ [cytosol]
   Genes: Eggerthella_lenta_1356FAA.CDS.2540 or Eggerthella_lenta_1356FAA.CDS.1431_CDS or Eggerthella_lenta_1356FAA.CDS.1431 or Eggerthella_lenta_1356FAA.CDS.2540_CDS

14. L arginine transport in via proton symport
   L-arginine [extracellular space] + H+ [extracellular space] => L-arginine [cytosol] + H+ [cytosol]

15. Y+Lat2 Utilized Transport
   L-arginine [extracellular space] + Ornithine [cytosol] <=> L-arginine [cytosol] + Ornithine [extracellular space]
   Genes: Eggerthella_lenta_1356FAA.CDS.2618 or Eggerthella_lenta_1356FAA.CDS.2769_CDS or Eggerthella_lenta_1356FAA.CDS.134 or Eggerthella_lenta_1356FAA.CDS.2769 or Eggerthella_lenta_1356FAA.CDS.1264_CDS or Eggerthella_lenta_1356FAA.CDS.1264 or Eggerthella_lenta_1356FAA.CDS.2925_CDS or Eggerthella_lenta_1356FAA.CDS.2618_CDS or Eggerthella_lenta_1356FAA.CDS.872 or Eggerthella_lenta_1356FAA.CDS.1330 or Eggerthella_lenta_1356FAA.CDS.134_CDS or Eggerthella_lenta_1356FAA.CDS.2925 or Eggerthella_lenta_1356FAA.CDS.1330_CDS or Eggerthella_lenta_1356FAA.CDS.872_CDS

16. L-asparagine reversible transport via proton symport
   L-asparagine [extracellular space] + H+ [extracellular space] <=> L-asparagine [cytosol] + H+ [cytosol]

17. arsenite transport via diffusion
   arsenite [extracellular space] <=> arsenite [cytosol]
   Genes: Eggerthella_lenta_1356FAA.CDS.1369 or Eggerthella_lenta_1356FAA.CDS.1369_CDS

18. Arsenate transport via permease
   arsenate [extracellular space] <=> arsenate [cytosol]
   Genes: Eggerthella_lenta_1356FAA.CDS.1369 or Eggerthella_lenta_1356FAA.CDS.1369_CDS

19. Biotin transport via ABC system
   ATP [cytosol] + Biotin [extracellular space] + H2O [cytosol] => ADP [cytosol] + Biotin [cytosol] + H+ [cytosol] + phosphate [cytosol]
   Genes: Eggerthella_lenta_1356FAA.CDS.1247_CDS or Eggerthella_lenta_1356FAA.CDS.1247

20. Benzamide transport via proton symport
   Benzamide [extracellular space] + H+ [extracellular space] <=> Benzamide [cytosol] + H+ [cytosol]

21. beta-glucuronidase reaction product export Benzoate
   benzoate [cytosol] => benzoate [extracellular space]

22. Calcium transport via proton antiport, irreversible
   calcium(2+) [extracellular space] + H+ [cytosol] => calcium(2+) [cytosol] + H+ [extracellular space]

23. Cob(1)alamin transport via ABC system, EC 3.6.3.33
   ATP [cytosol] + Cob(I)alamin [extracellular space] + H2O [cytosol] => ADP [cytosol] + Cob(I)alamin [cytosol] + H+ [cytosol] + phosphate [cytosol]
   Genes: unknown gene and (Eggerthella_lenta_1356FAA.CDS.733 or Eggerthella_lenta_1356FAA.CDS.733_CDS) and unknown genes

24. Cob(II)alamin transport via ABC system
   ATP [cytosol] + Cob(II)alamin [extracellular space] + H2O [cytosol] => ADP [cytosol] + Cob(II)alamin [cytosol] + H+ [cytosol] + phosphate [cytosol]
   Genes: (Eggerthella_lenta_1356FAA.CDS.733_CDS or Eggerthella_lenta_1356FAA.CDS.733) and unknown genes

25. cadmium transport out via ABC system, EC 3.6.3.3, 3.6.3.46
   ATP [cytosol] + Cadmium [cytosol] + H2O [cytosol] => ADP [cytosol] + Cadmium [extracellular space] + H+ [cytosol] + phosphate [cytosol]
   Genes: Eggerthella_lenta_1356FAA.CDS.2900_CDS or Eggerthella_lenta_1356FAA.CDS.756_CDS or Eggerthella_lenta_1356FAA.CDS.2909_CDS or Eggerthella_lenta_1356FAA.CDS.2909 or Eggerthella_lenta_1356FAA.CDS.756 or Eggerthella_lenta_1356FAA.CDS.2900

26. L-cysteinylglycine transport via ABC system
   ATP [cytosol] + L-cysteinylglycine [extracellular space] + H2O [cytosol] => ADP [cytosol] + L-cysteinylglycine [cytosol] + H+ [cytosol] + phosphate [cytosol]
   Genes: (Eggerthella_lenta_1356FAA.CDS.634_CDS or Eggerthella_lenta_1356FAA.CDS.634 or Eggerthella_lenta_1356FAA.CDS.2327_CDS or Eggerthella_lenta_1356FAA.CDS.2327) or (Eggerthella_lenta_1356FAA.CDS.632_CDS or Eggerthella_lenta_1356FAA.CDS.632) or (Eggerthella_lenta_1356FAA.CDS.633 or Eggerthella_lenta_1356FAA.CDS.633_CDS) or (Eggerthella_lenta_1356FAA.CDS.2388 or Eggerthella_lenta_1356FAA.CDS.2388_CDS) or (Eggerthella_lenta_1356FAA.CDS.630_CDS or Eggerthella_lenta_1356FAA.CDS.630)

27. choline transport via ABC system
   ATP [cytosol] + Choline [extracellular space] + H2O [cytosol] => ADP [cytosol] + Choline [cytosol] + H+ [cytosol] + phosphate [cytosol]
   Genes: (Eggerthella_lenta_1356FAA.CDS.1693 or Eggerthella_lenta_1356FAA.CDS.1693_CDS) and unknown genes

28. Choline ABC transport
   ATP [cytosol] + Choline sulfate [extracellular space] + H2O [cytosol] => ADP [cytosol] + Choline sulfate [cytosol] + H+ [cytosol] + phosphate [cytosol]
   Genes: unknown genes and (Eggerthella_lenta_1356FAA.CDS.1693_CDS or Eggerthella_lenta_1356FAA.CDS.1693)

29. CO2 Transporter via Diffusion
   CO2 [extracellular space] <=> CO2 [cytosol]

30. cobalt transport in/out via permease (no H+)
   Co2+ [cytosol] <=> Co2+ [extracellular space]
   Genes: Eggerthella_lenta_1356FAA.CDS.2846_CDS or Eggerthella_lenta_1356FAA.CDS.2846

31. L-carnitine transport via ABC system
   ATP [cytosol] + L-Carnitine [extracellular space] + H2O [cytosol] => ADP [cytosol] + L-Carnitine [cytosol] + H+ [cytosol] + phosphate [cytosol]
   Genes: unknown genes and (Eggerthella_lenta_1356FAA.CDS.1693_CDS or Eggerthella_lenta_1356FAA.CDS.1693)

32. cytosine transport in via proton symport
   cytosine [extracellular space] + H+ [extracellular space] => cytosine [cytosol] + H+ [cytosol]
   Genes: Eggerthella_lenta_1356FAA.CDS.1431 or Eggerthella_lenta_1356FAA.CDS.1431_CDS or Eggerthella_lenta_1356FAA.CDS.2540_CDS or Eggerthella_lenta_1356FAA.CDS.2540

33. M-diaminopimelic acid ABC transport
   meso-2,6-Diaminoheptanedioate [extracellular space] + ATP [cytosol] + H2O [cytosol] => meso-2,6-Diaminoheptanedioate [cytosol] + ADP [cytosol] + H+ [cytosol] + phosphate [cytosol]

34. iron (II) transport via ABC system
   ATP [cytosol] + Fe2+ [extracellular space] + H2O [cytosol] => ADP [cytosol] + Fe2+ [cytosol] + H+ [cytosol] + phosphate [cytosol]
   Genes: Eggerthella_lenta_1356FAA.CDS.1015_CDS or Eggerthella_lenta_1356FAA.CDS.2203_CDS or Eggerthella_lenta_1356FAA.CDS.1015 or Eggerthella_lenta_1356FAA.CDS.2203 or Eggerthella_lenta_1356FAA.CDS.1922 or Eggerthella_lenta_1356FAA.CDS.1922_CDS

35. iron (III) transport via ABC system, EC 3.6.3.30
   ATP [cytosol] + Fe3+ [extracellular space] + H2O [cytosol] => ADP [cytosol] + Fe3+ [cytosol] + H+ [cytosol] + phosphate [cytosol]

36. Folate Transport via Proton Symport
   Folate [extracellular space] + H+ [extracellular space] <=> Folate [cytosol] + H+ [cytosol]

37. formate transport in via proton symport
   Formate [extracellular space] + H+ [extracellular space] <=> Formate [cytosol] + H+ [cytosol]
   Genes: Eggerthella_lenta_1356FAA.CDS.3062 or Eggerthella_lenta_1356FAA.CDS.3062_CDS

38. fumarate irreversible transport via symport
   Fumarate [extracellular space] + H+ [extracellular space] => Fumarate [cytosol] + H+ [cytosol]

39. L-glutamine transport via ABC system, EC 3.6.3.21
   ATP [cytosol] + L-glutamine [extracellular space] + H2O [cytosol] => ADP [cytosol] + L-glutamine [cytosol] + H+ [cytosol] + phosphate [cytosol]
   Genes: unknown genes and (Eggerthella_lenta_1356FAA.CDS.2525 or Eggerthella_lenta_1356FAA.CDS.2525_CDS)

40. 4-aminobutyrate/glutamate antiport
   4-Aminobutanoate [cytosol] + L-glutamate [extracellular space] <=> 4-Aminobutanoate [extracellular space] + L-glutamate [cytosol]
   Genes: Eggerthella_lenta_1356FAA.CDS.1768 or Eggerthella_lenta_1356FAA.CDS.1768_CDS

41. Glycyl-L-asparagine transport via ABC system
   ATP [cytosol] + Glycyl-L-asparagine [extracellular space] + H2O [cytosol] => ADP [cytosol] + Glycyl-L-asparagine [cytosol] + H+ [cytosol] + phosphate [cytosol]
   Genes: (Eggerthella_lenta_1356FAA.CDS.634 or Eggerthella_lenta_1356FAA.CDS.2327_CDS or Eggerthella_lenta_1356FAA.CDS.2327 or Eggerthella_lenta_1356FAA.CDS.634_CDS) or (Eggerthella_lenta_1356FAA.CDS.632_CDS or Eggerthella_lenta_1356FAA.CDS.632) or (Eggerthella_lenta_1356FAA.CDS.633 or Eggerthella_lenta_1356FAA.CDS.633_CDS) or (Eggerthella_lenta_1356FAA.CDS.2388 or Eggerthella_lenta_1356FAA.CDS.2388_CDS) or (Eggerthella_lenta_1356FAA.CDS.630_CDS or Eggerthella_lenta_1356FAA.CDS.630)

42. Glycyl-L-aspartate transport via ABC system
   ATP [cytosol] + Glycyl-L-aspartate [extracellular space] + H2O [cytosol] => ADP [cytosol] + Glycyl-L-aspartate [cytosol] + H+ [cytosol] + phosphate [cytosol]
   Genes: (Eggerthella_lenta_1356FAA.CDS.634_CDS or Eggerthella_lenta_1356FAA.CDS.634 or Eggerthella_lenta_1356FAA.CDS.2327_CDS or Eggerthella_lenta_1356FAA.CDS.2327) or (Eggerthella_lenta_1356FAA.CDS.632_CDS or Eggerthella_lenta_1356FAA.CDS.632) or (Eggerthella_lenta_1356FAA.CDS.633_CDS or Eggerthella_lenta_1356FAA.CDS.633) or (Eggerthella_lenta_1356FAA.CDS.2388 or Eggerthella_lenta_1356FAA.CDS.2388_CDS) or (Eggerthella_lenta_1356FAA.CDS.630 or Eggerthella_lenta_1356FAA.CDS.630_CDS)

43. sn-Glycerol 3-phosphate transport via ABC system, EC 3.6.3.20
   ATP [cytosol] + Glycerol 3-phosphate [extracellular space] + H2O [cytosol] => ADP [cytosol] + Glycerol 3-phosphate [cytosol] + H+ [cytosol] + phosphate [cytosol]
   Genes: Eggerthella_lenta_1356FAA.CDS.2444_CDS or Eggerthella_lenta_1356FAA.CDS.2444

44. Gly-Cys ABC transporter
   ATP [cytosol] + Gly-Cys [extracellular space] + H2O [cytosol] => ADP [cytosol] + Gly-Cys [cytosol] + H+ [cytosol] + phosphate [cytosol]
   Genes: (Eggerthella_lenta_1356FAA.CDS.634 or Eggerthella_lenta_1356FAA.CDS.2327_CDS or Eggerthella_lenta_1356FAA.CDS.2327 or Eggerthella_lenta_1356FAA.CDS.634_CDS) or (Eggerthella_lenta_1356FAA.CDS.632_CDS or Eggerthella_lenta_1356FAA.CDS.632) or (Eggerthella_lenta_1356FAA.CDS.633 or Eggerthella_lenta_1356FAA.CDS.633_CDS) or (Eggerthella_lenta_1356FAA.CDS.2388 or Eggerthella_lenta_1356FAA.CDS.2388_CDS) or (Eggerthella_lenta_1356FAA.CDS.630_CDS or Eggerthella_lenta_1356FAA.CDS.630)

45. Glycyl-L-glutamine transport via ABC system
   ATP [cytosol] + Glycyl-L-glutamine [extracellular space] + H2O [cytosol] => ADP [cytosol] + Glycyl-L-glutamine [cytosol] + H+ [cytosol] + phosphate [cytosol]
   Genes: (Eggerthella_lenta_1356FAA.CDS.2327 or Eggerthella_lenta_1356FAA.CDS.2327_CDS or Eggerthella_lenta_1356FAA.CDS.634 or Eggerthella_lenta_1356FAA.CDS.634_CDS) or (Eggerthella_lenta_1356FAA.CDS.632_CDS or Eggerthella_lenta_1356FAA.CDS.632) or (Eggerthella_lenta_1356FAA.CDS.633 or Eggerthella_lenta_1356FAA.CDS.633_CDS) or (Eggerthella_lenta_1356FAA.CDS.2388 or Eggerthella_lenta_1356FAA.CDS.2388_CDS) or (Eggerthella_lenta_1356FAA.CDS.630_CDS or Eggerthella_lenta_1356FAA.CDS.630)

46. Glycyl-L-glutamate transport via ABC system
   ATP [cytosol] + Glycyl-L-glutamate [extracellular space] + H2O [cytosol] => ADP [cytosol] + Glycyl-L-glutamate [cytosol] + H+ [cytosol] + phosphate [cytosol]
   Genes: (Eggerthella_lenta_1356FAA.CDS.634_CDS or Eggerthella_lenta_1356FAA.CDS.2327 or Eggerthella_lenta_1356FAA.CDS.634 or Eggerthella_lenta_1356FAA.CDS.2327_CDS) or (Eggerthella_lenta_1356FAA.CDS.632 or Eggerthella_lenta_1356FAA.CDS.632_CDS) or (Eggerthella_lenta_1356FAA.CDS.633_CDS or Eggerthella_lenta_1356FAA.CDS.633) or (Eggerthella_lenta_1356FAA.CDS.2388_CDS or Eggerthella_lenta_1356FAA.CDS.2388) or (Eggerthella_lenta_1356FAA.CDS.630 or Eggerthella_lenta_1356FAA.CDS.630_CDS)

47. Transport of Glycylleucine by the Apical Pept1 Amino Acid Transporters
   Glycylleucine [extracellular space] + H+ [extracellular space] => Glycylleucine [cytosol] + H+ [cytosol]
   Genes: (Eggerthella_lenta_1356FAA.CDS.634_CDS or Eggerthella_lenta_1356FAA.CDS.2327 or Eggerthella_lenta_1356FAA.CDS.2327_CDS or Eggerthella_lenta_1356FAA.CDS.634) or (Eggerthella_lenta_1356FAA.CDS.632 or Eggerthella_lenta_1356FAA.CDS.632_CDS) or (Eggerthella_lenta_1356FAA.CDS.633_CDS or Eggerthella_lenta_1356FAA.CDS.633) or (Eggerthella_lenta_1356FAA.CDS.2388_CDS or Eggerthella_lenta_1356FAA.CDS.2388) or (Eggerthella_lenta_1356FAA.CDS.630_CDS or Eggerthella_lenta_1356FAA.CDS.630)

48. Glycyl-L-methionine transport via ABC system
   ATP [cytosol] + Glycyl-L-methionine [extracellular space] + H2O [cytosol] => ADP [cytosol] + Glycyl-L-methionine [cytosol] + H+ [cytosol] + phosphate [cytosol]
   Genes: (Eggerthella_lenta_1356FAA.CDS.2327 or Eggerthella_lenta_1356FAA.CDS.634 or Eggerthella_lenta_1356FAA.CDS.2327_CDS or Eggerthella_lenta_1356FAA.CDS.634_CDS) or (Eggerthella_lenta_1356FAA.CDS.632 or Eggerthella_lenta_1356FAA.CDS.632_CDS) or (Eggerthella_lenta_1356FAA.CDS.633 or Eggerthella_lenta_1356FAA.CDS.633_CDS) or (Eggerthella_lenta_1356FAA.CDS.2388_CDS or Eggerthella_lenta_1356FAA.CDS.2388) or (Eggerthella_lenta_1356FAA.CDS.630_CDS or Eggerthella_lenta_1356FAA.CDS.630)

49. Glycyl-L-phenylalanine transport via ABC system
   ATP [cytosol] + Glycylphenylalanine [extracellular space] + H2O [cytosol] => ADP [cytosol] + Glycylphenylalanine [cytosol] + H+ [cytosol] + phosphate [cytosol]
   Genes: (Eggerthella_lenta_1356FAA.CDS.634 or Eggerthella_lenta_1356FAA.CDS.2327_CDS or Eggerthella_lenta_1356FAA.CDS.2327 or Eggerthella_lenta_1356FAA.CDS.634_CDS) or (Eggerthella_lenta_1356FAA.CDS.632 or Eggerthella_lenta_1356FAA.CDS.632_CDS) or (Eggerthella_lenta_1356FAA.CDS.633 or Eggerthella_lenta_1356FAA.CDS.633_CDS) or (Eggerthella_lenta_1356FAA.CDS.2388_CDS or Eggerthella_lenta_1356FAA.CDS.2388) or (Eggerthella_lenta_1356FAA.CDS.630_CDS or Eggerthella_lenta_1356FAA.CDS.630)

50. Glycyl-L-proline transport via ABC system
   ATP [cytosol] + Glycylproline [extracellular space] + H2O [cytosol] => ADP [cytosol] + Glycylproline [cytosol] + H+ [cytosol] + phosphate [cytosol]
   Genes: (Eggerthella_lenta_1356FAA.CDS.634_CDS or Eggerthella_lenta_1356FAA.CDS.2327 or Eggerthella_lenta_1356FAA.CDS.634 or Eggerthella_lenta_1356FAA.CDS.2327_CDS) or (Eggerthella_lenta_1356FAA.CDS.632 or Eggerthella_lenta_1356FAA.CDS.632_CDS) or (Eggerthella_lenta_1356FAA.CDS.633 or Eggerthella_lenta_1356FAA.CDS.633_CDS) or (Eggerthella_lenta_1356FAA.CDS.2388_CDS or Eggerthella_lenta_1356FAA.CDS.2388) or (Eggerthella_lenta_1356FAA.CDS.630_CDS or Eggerthella_lenta_1356FAA.CDS.630)

51. Glycyl-L-tyrosine transport via ABC system
   ATP [cytosol] + Glycyl-L-tyrosine [extracellular space] + H2O [cytosol] => ADP [cytosol] + Glycyl-L-tyrosine [cytosol] + H+ [cytosol] + phosphate [cytosol]
   Genes: (Eggerthella_lenta_1356FAA.CDS.634_CDS or Eggerthella_lenta_1356FAA.CDS.634 or Eggerthella_lenta_1356FAA.CDS.2327_CDS or Eggerthella_lenta_1356FAA.CDS.2327) or (Eggerthella_lenta_1356FAA.CDS.632 or Eggerthella_lenta_1356FAA.CDS.632_CDS) or (Eggerthella_lenta_1356FAA.CDS.633_CDS or Eggerthella_lenta_1356FAA.CDS.633) or (Eggerthella_lenta_1356FAA.CDS.2388_CDS or Eggerthella_lenta_1356FAA.CDS.2388) or (Eggerthella_lenta_1356FAA.CDS.630 or Eggerthella_lenta_1356FAA.CDS.630_CDS)

52. H2O Transport via Diffusion
   H2O [extracellular space] <=> H2O [cytosol]

53. hydrogen transport
   Hydrogen [cytosol] <=> Hydrogen [extracellular space]

54. Heme transport via ABC system, EC 3.6.3.41
   ATP [cytosol] + H2O [cytosol] + Protoheme [extracellular space] => ADP [cytosol] + H+ [cytosol] + Protoheme [cytosol] + phosphate [cytosol]

55. Mercury (Hg+2) ABC transporter
   ATP [cytosol] + H2O [cytosol] + Hg2+ [cytosol] => ADP [cytosol] + H+ [cytosol] + Hg2+ [extracellular space] + phosphate [cytosol]
   Genes: Eggerthella_lenta_1356FAA.CDS.2900_CDS or Eggerthella_lenta_1356FAA.CDS.756 or Eggerthella_lenta_1356FAA.CDS.756_CDS or Eggerthella_lenta_1356FAA.CDS.2909_CDS or Eggerthella_lenta_1356FAA.CDS.2909 or Eggerthella_lenta_1356FAA.CDS.2900

56. Hypoxanthine Transport
   Hypoxanthine [extracellular space] <=> Hypoxanthine [cytosol]
   Genes: Eggerthella_lenta_1356FAA.CDS.2641 or Eggerthella_lenta_1356FAA.CDS.2641_CDS

57. L-Lactate Reversible Transport via Proton Symport
   H+ [extracellular space] + L-lactate [extracellular space] <=> H+ [cytosol] + L-lactate [cytosol]

58. L-methionyl-L-alanine transport via ABC system
   ATP [cytosol] + H2O [cytosol] + L-methionyl-L-alanine [extracellular space] => ADP [cytosol] + H+ [cytosol] + L-methionyl-L-alanine [cytosol] + phosphate [cytosol]
   Genes: (Eggerthella_lenta_1356FAA.CDS.634 or Eggerthella_lenta_1356FAA.CDS.2327_CDS or Eggerthella_lenta_1356FAA.CDS.2327 or Eggerthella_lenta_1356FAA.CDS.634_CDS) or (Eggerthella_lenta_1356FAA.CDS.632_CDS or Eggerthella_lenta_1356FAA.CDS.632) or (Eggerthella_lenta_1356FAA.CDS.633 or Eggerthella_lenta_1356FAA.CDS.633_CDS) or (Eggerthella_lenta_1356FAA.CDS.2388_CDS or Eggerthella_lenta_1356FAA.CDS.2388) or (Eggerthella_lenta_1356FAA.CDS.630_CDS or Eggerthella_lenta_1356FAA.CDS.630)

59. D-methionine transport via ABC system
   ATP [cytosol] + H2O [cytosol] + D-Methionine [extracellular space] => ADP [cytosol] + H+ [cytosol] + D-Methionine [cytosol] + phosphate [cytosol]
   Genes: (Eggerthella_lenta_1356FAA.CDS.2045_CDS or Eggerthella_lenta_1356FAA.CDS.2045) and unknown gene and (Eggerthella_lenta_1356FAA.CDS.2043 or Eggerthella_lenta_1356FAA.CDS.2043_CDS)

60. L-methionine S-oxide transport via ABC system
   ATP [cytosol] + H2O [cytosol] + L-Methionine Sulfoxide [extracellular space] => ADP [cytosol] + H+ [cytosol] + L-Methionine Sulfoxide [cytosol] + phosphate [cytosol]
   Genes: unknown gene and (Eggerthella_lenta_1356FAA.CDS.2043 or Eggerthella_lenta_1356FAA.CDS.2043_CDS) and (Eggerthella_lenta_1356FAA.CDS.2045 or Eggerthella_lenta_1356FAA.CDS.2045_CDS)

61. L-methionine R-oxide transport via ABC system
   ATP [cytosol] + H2O [cytosol] + L-methionine-R-sulfoxide [extracellular space] => ADP [cytosol] + H+ [cytosol] + L-methionine-R-sulfoxide [cytosol] + phosphate [cytosol]
   Genes: (Eggerthella_lenta_1356FAA.CDS.2045 or Eggerthella_lenta_1356FAA.CDS.2045_CDS) and (Eggerthella_lenta_1356FAA.CDS.2043_CDS or Eggerthella_lenta_1356FAA.CDS.2043) and unknown gene

62. L-methionine transport via ABC system
   ATP [cytosol] + H2O [cytosol] + L-methionine [extracellular space] => ADP [cytosol] + H+ [cytosol] + L-methionine [cytosol] + phosphate [cytosol]
   Genes: unknown gene and (Eggerthella_lenta_1356FAA.CDS.2043 or Eggerthella_lenta_1356FAA.CDS.2043_CDS) and (Eggerthella_lenta_1356FAA.CDS.2045_CDS or Eggerthella_lenta_1356FAA.CDS.2045)

63. Menaquinone Secretion/ Uptake (Menaquinone 8)
   Menaquinone 8 [cytosol] <=> Menaquinone 8 [extracellular space]

64. manganese transport in via proton symport
   H+ [extracellular space] + Mn2+ [extracellular space] => H+ [cytosol] + Mn2+ [cytosol]
   Genes: Eggerthella_lenta_1356FAA.CDS.1777 or Eggerthella_lenta_1356FAA.CDS.1679 or Eggerthella_lenta_1356FAA.CDS.1679_CDS or Eggerthella_lenta_1356FAA.CDS.1777_CDS

65. Menaquinone 7 secretion
   Menaquinone 7 [cytosol] => Menaquinone 7 [extracellular space]

66. Sodium Proton Antiporter (H:Na Is 1:1)
   H+ [extracellular space] + Sodium [cytosol] <=> H+ [cytosol] + Sodium [extracellular space]
   Genes: (Eggerthella_lenta_1356FAA.CDS.1342_CDS or Eggerthella_lenta_1356FAA.CDS.2838 or Eggerthella_lenta_1356FAA.CDS.2838_CDS or Eggerthella_lenta_1356FAA.CDS.1342) or (Eggerthella_lenta_1356FAA.CDS.1672 or Eggerthella_lenta_1356FAA.CDS.140 or Eggerthella_lenta_1356FAA.CDS.140_CDS or Eggerthella_lenta_1356FAA.CDS.2805 or Eggerthella_lenta_1356FAA.CDS.2805_CDS or Eggerthella_lenta_1356FAA.CDS.1672_CDS) or (unknown gene and (Eggerthella_lenta_1356FAA.CDS.1672_CDS or Eggerthella_lenta_1356FAA.CDS.2805_CDS or Eggerthella_lenta_1356FAA.CDS.2805 or Eggerthella_lenta_1356FAA.CDS.140_CDS or Eggerthella_lenta_1356FAA.CDS.140 or Eggerthella_lenta_1356FAA.CDS.1672))

67. Transport of Ammonium ion, EC 3.2.1.18
   Ammonium [extracellular space] <=> Ammonium [cytosol]

68. NMN permease
   NMN [extracellular space] => NMN [cytosol]

69. nitrite transport in via proton symport, irreversible
   H+ [extracellular space] + Nitrite [extracellular space] => H+ [cytosol] + Nitrite [cytosol]
   Genes: Eggerthella_lenta_1356FAA.CDS.2779_CDS or Eggerthella_lenta_1356FAA.CDS.2779

70. nitrate transport in via proton symport
   H+ [extracellular space] + Nitrate [extracellular space] => H+ [cytosol] + Nitrate [cytosol]
   Genes: Eggerthella_lenta_1356FAA.CDS.2779 or Eggerthella_lenta_1356FAA.CDS.2779_CDS

71. O2 transport in via diffusion
   O2 [extracellular space] => O2 [cytosol]

72. Octadecanoate transport via proton symport
   H+ [extracellular space] + octadecanoate (n-C18:0) [extracellular space] => H+ [cytosol] + octadecanoate (n-C18:0) [cytosol]

73. Lead (Pb+2) ABC transporter
   ATP [cytosol] + H2O [cytosol] + Lead [cytosol] => ADP [cytosol] + H+ [cytosol] + Lead [extracellular space] + phosphate [cytosol]
   Genes: Eggerthella_lenta_1356FAA.CDS.2900 or Eggerthella_lenta_1356FAA.CDS.2909 or Eggerthella_lenta_1356FAA.CDS.2909_CDS or Eggerthella_lenta_1356FAA.CDS.756_CDS or Eggerthella_lenta_1356FAA.CDS.756 or Eggerthella_lenta_1356FAA.CDS.2900_CDS

74. L-phenylalanine reversible transport via proton symport
   H+ [extracellular space] + L-phenylalanine [extracellular space] <=> H+ [cytosol] + L-phenylalanine [cytosol]

75. phosphate transport via ABC system, EC 3.6.3.27
   ATP [cytosol] + H2O [cytosol] + phosphate [extracellular space] => ADP [cytosol] + H+ [cytosol] + 2 phosphate [cytosol]
   Genes: (Eggerthella_lenta_1356FAA.CDS.2676_CDS or Eggerthella_lenta_1356FAA.CDS.2676) and (Eggerthella_lenta_1356FAA.CDS.2677 or Eggerthella_lenta_1356FAA.CDS.2677_CDS) and (Eggerthella_lenta_1356FAA.CDS.2679 or Eggerthella_lenta_1356FAA.CDS.2679_CDS) and (Eggerthella_lenta_1356FAA.CDS.2678 or Eggerthella_lenta_1356FAA.CDS.2678_CDS)

76. PIt6b irreversible
   H+ [extracellular space] + phosphate [extracellular space] => H+ [cytosol] + phosphate [cytosol]
   Genes: Eggerthella_lenta_1356FAA.CDS.2778_CDS or Eggerthella_lenta_1356FAA.CDS.2649_CDS or Eggerthella_lenta_1356FAA.CDS.2649 or Eggerthella_lenta_1356FAA.CDS.2778

77. PIt7ir
   3 Sodium [extracellular space] + phosphate [extracellular space] => 3 Sodium [cytosol] + phosphate [cytosol]
   Genes: Eggerthella_lenta_1356FAA.CDS.914 or Eggerthella_lenta_1356FAA.CDS.914_CDS

78. Pantothenate sodium symporter
   Sodium [extracellular space] + (R)-Pantothenate [extracellular space] => Sodium [cytosol] + (R)-Pantothenate [cytosol]
   Genes: Eggerthella_lenta_1356FAA.CDS.185_CDS or Eggerthella_lenta_1356FAA.CDS.185

79. Diphosphate export via proton symport
   H+ [cytosol] + Diphosphate [cytosol] => H+ [extracellular space] + Diphosphate [extracellular space]
   Genes: Eggerthella_lenta_1356FAA.CDS.2778_CDS or Eggerthella_lenta_1356FAA.CDS.2649_CDS or Eggerthella_lenta_1356FAA.CDS.2649 or Eggerthella_lenta_1356FAA.CDS.2778

80. proline transporter
   Sodium [extracellular space] + L-proline [extracellular space] <=> Sodium [cytosol] + L-proline [cytosol]
   Genes: (Eggerthella_lenta_1356FAA.CDS.1670 or Eggerthella_lenta_1356FAA.CDS.1670_CDS) or (Eggerthella_lenta_1356FAA.CDS.2312 or Eggerthella_lenta_1356FAA.CDS.2312_CDS)

81. riboflavin transport in via proton symport reversible
   H+ [extracellular space] + Riboflavin [extracellular space] <=> H+ [cytosol] + Riboflavin [cytosol]
   Genes: Eggerthella_lenta_1356FAA.CDS.860 or Eggerthella_lenta_1356FAA.CDS.860_CDS or Eggerthella_lenta_1356FAA.CDS.2875_CDS or Eggerthella_lenta_1356FAA.CDS.2875

82. L-serine reversible transport via proton symport
   H+ [extracellular space] + L-serine [extracellular space] <=> H+ [cytosol] + L-serine [cytosol]

83. Siroheme transport via ABC system
   ATP [cytosol] + H2O [cytosol] + Siroheme [extracellular space] => ADP [cytosol] + H+ [cytosol] + phosphate [cytosol] + Siroheme [cytosol]

84. sulfate transport in via proton symport
   H+ [extracellular space] + sulfate [extracellular space] <=> H+ [cytosol] + sulfate [cytosol]
   Genes: Eggerthella_lenta_1356FAA.CDS.346_CDS or Eggerthella_lenta_1356FAA.CDS.346

85. spermidine transport via ABC system, EC 3.6.3.31
   ATP [cytosol] + H2O [cytosol] + Spermidine [extracellular space] => ADP [cytosol] + H+ [cytosol] + phosphate [cytosol] + Spermidine [cytosol]

86. succinate transport via proton symport
   H+ [extracellular space] + Succinate [extracellular space] <=> H+ [cytosol] + Succinate [cytosol]

87. Thiamine Transport in via Proton Antiport
   H+ [cytosol] + Thiamin [extracellular space] <=> H+ [extracellular space] + Thiamin [cytosol]
   Genes: Eggerthella_lenta_1356FAA.CDS.1431_CDS or Eggerthella_lenta_1356FAA.CDS.1431 or Eggerthella_lenta_1356FAA.CDS.2540_CDS or Eggerthella_lenta_1356FAA.CDS.2540

88. L-tryptophan reversible transport via proton symport
   H+ [extracellular space] + L-tryptophan [extracellular space] <=> H+ [cytosol] + L-tryptophan [cytosol]

89. L-tyrosine reversible transport via proton symport
   H+ [extracellular space] + L-tyrosine [extracellular space] <=> H+ [cytosol] + L-tyrosine [cytosol]

90. uracil transport in via proton symport
   H+ [extracellular space] + uracil [extracellular space] => H+ [cytosol] + uracil [cytosol]
   Genes: (Eggerthella_lenta_1356FAA.CDS.2540_CDS or Eggerthella_lenta_1356FAA.CDS.1431 or Eggerthella_lenta_1356FAA.CDS.1431_CDS or Eggerthella_lenta_1356FAA.CDS.2540) or (Eggerthella_lenta_1356FAA.CDS.1017_CDS or Eggerthella_lenta_1356FAA.CDS.1017)

91. xanthine transport in via proton symport
   H+ [extracellular space] + Xanthine [extracellular space] => H+ [cytosol] + Xanthine [cytosol]
   Genes: Eggerthella_lenta_1356FAA.CDS.1327 or Eggerthella_lenta_1356FAA.CDS.1327_CDS

92. Major Facilitator(MFS) TCDB:2.A.1.14.6
   Chloride [extracellular space] <=> Chloride [cytosol]
   Genes: Eggerthella_lenta_1356FAA.CDS.72_CDS or Eggerthella_lenta_1356FAA.CDS.72

93. Copper transport via ABC system, EC 3.6.3.4
   ATP [cytosol] + Cu2+ [extracellular space] + H2O [cytosol] => ADP [cytosol] + Cu2+ [cytosol] + H+ [cytosol] + phosphate [cytosol]
   Genes: Eggerthella_lenta_1356FAA.CDS.2900_CDS or Eggerthella_lenta_1356FAA.CDS.2909_CDS or Eggerthella_lenta_1356FAA.CDS.2909 or Eggerthella_lenta_1356FAA.CDS.756_CDS or Eggerthella_lenta_1356FAA.CDS.756 or Eggerthella_lenta_1356FAA.CDS.2900

94. Copper export via ATPase, EC 3.6.3, 3.6.3.4
   ATP [cytosol] + Cu2+ [cytosol] + H2O [cytosol] => ADP [cytosol] + Cu2+ [extracellular space] + H+ [cytosol] + phosphate [cytosol]
   Genes: Eggerthella_lenta_1356FAA.CDS.2900_CDS or Eggerthella_lenta_1356FAA.CDS.2909_CDS or Eggerthella_lenta_1356FAA.CDS.756_CDS or Eggerthella_lenta_1356FAA.CDS.2909 or Eggerthella_lenta_1356FAA.CDS.756 or Eggerthella_lenta_1356FAA.CDS.2900

95. H+/K+ Gastric/Non-Gastric P-ATPase And ABC ATPase, EC 3.6.3.10, 3.6.3.12
   ATP [cytosol] + H2O [cytosol] + potassium [extracellular space] => ADP [cytosol] + H+ [extracellular space] + potassium [cytosol] + phosphate [cytosol]
   Genes: (Eggerthella_lenta_1356FAA.CDS.1205 or Eggerthella_lenta_1356FAA.CDS.1205_CDS) or (Eggerthella_lenta_1356FAA.CDS.1206_CDS or Eggerthella_lenta_1356FAA.CDS.1206) or (Eggerthella_lenta_1356FAA.CDS.1204_CDS or Eggerthella_lenta_1356FAA.CDS.1204)

96. potassium transport via uniport reversible (facilitated diffusion)
   potassium [extracellular space] <=> potassium [cytosol]

97. potassium proton antiporter irreversible
   H+ [extracellular space] + potassium [cytosol] => H+ [cytosol] + potassium [extracellular space]
   Genes: (Eggerthella_lenta_1356FAA.CDS.1428_CDS or Eggerthella_lenta_1356FAA.CDS.1428) or (Eggerthella_lenta_1356FAA.CDS.1866 or Eggerthella_lenta_1356FAA.CDS.1867 or Eggerthella_lenta_1356FAA.CDS.1866_CDS or Eggerthella_lenta_1356FAA.CDS.1867_CDS)

98. Zinc transport out via antiport
   H+ [extracellular space] + potassium [extracellular space] + Zinc [cytosol] <=> H+ [cytosol] + potassium [cytosol] + Zinc [extracellular space]

99. magnesium transport via ABC system, EC 3.6.3.2
   ATP [cytosol] + H2O [cytosol] + magnesium [extracellular space] => ADP [cytosol] + H+ [cytosol] + magnesium [cytosol] + phosphate [cytosol]

100. magnesium transport in/out via permease (no H+)
   magnesium [cytosol] <=> magnesium [extracellular space]
   Genes: Eggerthella_lenta_1356FAA.CDS.2846 or Eggerthella_lenta_1356FAA.CDS.2846_CDS

Genes: Eggerthella_lenta_1356FAA.CDS.733, Eggerthella_lenta_1356FAA.CDS.733_CDS, Eggerthella_lenta_1356FAA.CDS.634_CDS, Eggerthella_lenta_1356FAA.CDS.2327, Eggerthella_lenta_1356FAA.CDS.2327_CDS, Eggerthella_lenta_1356FAA.CDS.634, Eggerthella_lenta_1356FAA.CDS.632, Eggerthella_lenta_1356FAA.CDS.632_CDS, Eggerthella_lenta_1356FAA.CDS.633, Eggerthella_lenta_1356FAA.CDS.633_CDS, Eggerthella_lenta_1356FAA.CDS.2388_CDS, Eggerthella_lenta_1356FAA.CDS.2388, Eggerthella_lenta_1356FAA.CDS.630, Eggerthella_lenta_1356FAA.CDS.630_CDS, Eggerthella_lenta_1356FAA.CDS.2540, Eggerthella_lenta_1356FAA.CDS.1431_CDS, Eggerthella_lenta_1356FAA.CDS.1431, Eggerthella_lenta_1356FAA.CDS.2540_CDS, Eggerthella_lenta_1356FAA.CDS.1369, Eggerthella_lenta_1356FAA.CDS.1369_CDS, Eggerthella_lenta_1356FAA.CDS.1247_CDS, Eggerthella_lenta_1356FAA.CDS.1247, Eggerthella_lenta_1356FAA.CDS.2900_CDS, Eggerthella_lenta_1356FAA.CDS.756_CDS, Eggerthella_lenta_1356FAA.CDS.2909_CDS, Eggerthella_lenta_1356FAA.CDS.2909, Eggerthella_lenta_1356FAA.CDS.756, Eggerthella_lenta_1356FAA.CDS.2900, Eggerthella_lenta_1356FAA.CDS.1693, Eggerthella_lenta_1356FAA.CDS.1693_CDS, Eggerthella_lenta_1356FAA.CDS.2846_CDS, Eggerthella_lenta_1356FAA.CDS.2846, Eggerthella_lenta_1356FAA.CDS.1015_CDS, Eggerthella_lenta_1356FAA.CDS.2203_CDS, Eggerthella_lenta_1356FAA.CDS.1015, Eggerthella_lenta_1356FAA.CDS.2203, Eggerthella_lenta_1356FAA.CDS.1922, Eggerthella_lenta_1356FAA.CDS.1922_CDS, Eggerthella_lenta_1356FAA.CDS.3062, Eggerthella_lenta_1356FAA.CDS.3062_CDS, Eggerthella_lenta_1356FAA.CDS.2525, Eggerthella_lenta_1356FAA.CDS.2525_CDS, Eggerthella_lenta_1356FAA.CDS.1768, Eggerthella_lenta_1356FAA.CDS.1768_CDS, Eggerthella_lenta_1356FAA.CDS.2444_CDS, Eggerthella_lenta_1356FAA.CDS.2444, Eggerthella_lenta_1356FAA.CDS.1205, Eggerthella_lenta_1356FAA.CDS.1205_CDS, Eggerthella_lenta_1356FAA.CDS.1206_CDS, Eggerthella_lenta_1356FAA.CDS.1206, Eggerthella_lenta_1356FAA.CDS.1204_CDS, Eggerthella_lenta_1356FAA.CDS.1204, Eggerthella_lenta_1356FAA.CDS.2641, Eggerthella_lenta_1356FAA.CDS.2641_CDS, Eggerthella_lenta_1356FAA.CDS.1428_CDS, Eggerthella_lenta_1356FAA.CDS.1428, Eggerthella_lenta_1356FAA.CDS.1866, Eggerthella_lenta_1356FAA.CDS.1867, Eggerthella_lenta_1356FAA.CDS.1866_CDS, Eggerthella_lenta_1356FAA.CDS.1867_CDS, Eggerthella_lenta_1356FAA.CDS.2045_CDS, Eggerthella_lenta_1356FAA.CDS.2045, Eggerthella_lenta_1356FAA.CDS.2043, Eggerthella_lenta_1356FAA.CDS.2043_CDS, Eggerthella_lenta_1356FAA.CDS.1777, Eggerthella_lenta_1356FAA.CDS.1679, Eggerthella_lenta_1356FAA.CDS.1679_CDS, Eggerthella_lenta_1356FAA.CDS.1777_CDS, Eggerthella_lenta_1356FAA.CDS.1342_CDS, Eggerthella_lenta_1356FAA.CDS.2838, Eggerthella_lenta_1356FAA.CDS.2838_CDS, Eggerthella_lenta_1356FAA.CDS.1342, Eggerthella_lenta_1356FAA.CDS.1672, Eggerthella_lenta_1356FAA.CDS.140, Eggerthella_lenta_1356FAA.CDS.140_CDS, Eggerthella_lenta_1356FAA.CDS.2805, Eggerthella_lenta_1356FAA.CDS.2805_CDS, Eggerthella_lenta_1356FAA.CDS.1672_CDS, Eggerthella_lenta_1356FAA.CDS.2779_CDS, Eggerthella_lenta_1356FAA.CDS.2779, Eggerthella_lenta_1356FAA.CDS.2676_CDS, Eggerthella_lenta_1356FAA.CDS.2676, Eggerthella_lenta_1356FAA.CDS.2677, Eggerthella_lenta_1356FAA.CDS.2677_CDS, Eggerthella_lenta_1356FAA.CDS.2679, Eggerthella_lenta_1356FAA.CDS.2679_CDS, Eggerthella_lenta_1356FAA.CDS.2678, Eggerthella_lenta_1356FAA.CDS.2678_CDS, Eggerthella_lenta_1356FAA.CDS.2778_CDS, Eggerthella_lenta_1356FAA.CDS.2649_CDS, Eggerthella_lenta_1356FAA.CDS.2649, Eggerthella_lenta_1356FAA.CDS.2778, Eggerthella_lenta_1356FAA.CDS.914, Eggerthella_lenta_1356FAA.CDS.914_CDS, Eggerthella_lenta_1356FAA.CDS.185_CDS, Eggerthella_lenta_1356FAA.CDS.185, Eggerthella_lenta_1356FAA.CDS.1670, Eggerthella_lenta_1356FAA.CDS.1670_CDS, Eggerthella_lenta_1356FAA.CDS.2312, Eggerthella_lenta_1356FAA.CDS.2312_CDS, Eggerthella_lenta_1356FAA.CDS.860, Eggerthella_lenta_1356FAA.CDS.860_CDS, Eggerthella_lenta_1356FAA.CDS.2875_CDS, Eggerthella_lenta_1356FAA.CDS.2875, Eggerthella_lenta_1356FAA.CDS.346_CDS, Eggerthella_lenta_1356FAA.CDS.346, Eggerthella_lenta_1356FAA.CDS.1017_CDS, Eggerthella_lenta_1356FAA.CDS.1017, Eggerthella_lenta_1356FAA.CDS.1327, Eggerthella_lenta_1356FAA.CDS.1327_CDS, Eggerthella_lenta_1356FAA.CDS.2618, Eggerthella_lenta_1356FAA.CDS.2769_CDS, Eggerthella_lenta_1356FAA.CDS.134, Eggerthella_lenta_1356FAA.CDS.2769, Eggerthella_lenta_1356FAA.CDS.1264_CDS, Eggerthella_lenta_1356FAA.CDS.1264, Eggerthella_lenta_1356FAA.CDS.2925_CDS, Eggerthella_lenta_1356FAA.CDS.2618_CDS, Eggerthella_lenta_1356FAA.CDS.872, Eggerthella_lenta_1356FAA.CDS.1330, Eggerthella_lenta_1356FAA.CDS.134_CDS, Eggerthella_lenta_1356FAA.CDS.2925, Eggerthella_lenta_1356FAA.CDS.1330_CDS, Eggerthella_lenta_1356FAA.CDS.872_CDS, Eggerthella_lenta_1356FAA.CDS.72_CDS, Eggerthella_lenta_1356FAA.CDS.72

Subsystem: Transport, extracellular